A KEGG organism pathway
Organism: Alexandromys fortis (reed vole) (Eukaryotes > Animals > Mammals > Rodents)
Genes are placed on KEGG's reference pathway by orthology. The organism may not use every step.

## Interactions and regulation (reference wiring, genes placed by orthology)
* Acetylcholine activates Chrna6.
* Nicotine binds Chrna6.
* 4-Aminobutanoate activates Gabra3 group (Gabra3, Gabra6, Gabra1, Gabra5, Gabra4, Gabra2, Gabrb2, Gabrb3, Gabrb1, Gabrg2, Gabrg3, Gabrg1, Gabre, Gabrq, Gabrp, Gabrr2, Gabrr3, 126503663 [GABRR]).
* Acetylcholine activates Chrna4/Chrnb2.
* Nicotine binds Chrna4/Chrnb2.
* Acetylcholine activates Chrna7.
* Nicotine activates Chrna7.
* L-Glutamate activates Grin1 group (Grin1, Grin2a, Grin2b, Grin2c, Grin2d, Grin3a, Grin3b) and Gria1 group (Gria1, Gria2, Gria3, Gria4).

## Genes
* Cacna1a (126487773): voltage-dependent calcium channel P/Q type alpha-1A [K04344]
* Chrna4 (126507025): nicotinic acetylcholine receptor alpha-4 [K04806]
* Chrna6 (126504481): nicotinic acetylcholine receptor alpha-6 [K04808]
* Chrna7 (126500291): nicotinic acetylcholine receptor alpha-7 [K04809]
* Chrnb2 (126516140): nicotinic acetylcholine receptor beta-2 [K04813]
* Cacna1b (126500249): voltage-dependent calcium channel N type alpha-1B [K04849]
* Gabra3 (126489409): gamma-aminobutyric acid receptor subunit alpha-3 [K05175]
* Gabra6 (126499427): gamma-aminobutyric acid receptor subunit alpha-6 isoform X1 [K05175]
* Gabra1 (126499500): gamma-aminobutyric acid receptor subunit alpha-1 [K05175]
* Gabra5 (126500434): gamma-aminobutyric acid receptor subunit alpha-5 [K05175]
* Gabra4 (126506188): gamma-aminobutyric acid receptor subunit alpha-4 isoform X1 [K05175]
* Gabra2 (126506191): gamma-aminobutyric acid receptor subunit alpha-2 isoform X1 [K05175]
* Gabrb2 (126499432): gamma-aminobutyric acid receptor subunit beta-2 isoform X1 [K05181]
* Gabrb3 (126500425): gamma-aminobutyric acid receptor subunit beta-3 [K05181]
* Gabrb1 (126506190): gamma-aminobutyric acid receptor subunit beta-1 isoform X1 [K05181]
* Gabre (126489410): gamma-aminobutyric acid receptor subunit epsilon [K05185]
* Gabrg2 (126499501): gamma-aminobutyric acid receptor subunit gamma-2 isoform X1 [K05186]
* Gabrg3 (126500543): gamma-aminobutyric acid receptor subunit gamma-3 [K05186]
* Gabrg1 (126506438): gamma-aminobutyric acid receptor subunit gamma-1 [K05186]
* Gabrp (126499519): gamma-aminobutyric acid receptor subunit pi isoform X1 [K05189]
* Gabrr2 (126503655): gamma-aminobutyric acid receptor subunit rho-2 [K05190]
* 126503663: gamma-aminobutyric acid receptor subunit rho-1 [K05190]
* Gabrr3 (126505766): gamma-aminobutyric acid receptor subunit rho-3 [K05190]
* Gabrq (126489390): gamma-aminobutyric acid receptor subunit theta isoform X1 [K05192]
* Gria1 (126510905): glutamate receptor 1 [K05197]
* Gria2 (126511550): glutamate receptor 2 [K05198]
* Gria3 (126486565): glutamate receptor 3 [K05199]
* Gria4 (126491718): glutamate receptor 4 [K05200]
* Grin1 (126509261): glutamate receptor ionotropic, NMDA 1 [K05208]
* Grin2a (126498437): glutamate receptor ionotropic, NMDA 2A [K05209]
* Grin2b (126489172): glutamate receptor ionotropic, NMDA 2B [K05210]
* Grin2c (126500346): glutamate receptor ionotropic, NMDA 2C [K05211]
* Grin2d (126488040): glutamate receptor ionotropic, NMDA 2D [K05212]
* Grin3a (126509906): glutamate receptor ionotropic, NMDA 3A [K05213]
* Grin3b (126489344): glutamate receptor ionotropic, NMDA 3B [K05214]
* Slc17a6 (126488555): vesicular glutamate transporter 2 isoform X1 [K12302]
* Slc17a8 (126503779): vesicular glutamate transporter 3 [K12302]
* Slc32a1 (126506812): vesicular inhibitory amino acid transporter [K15015]

This pathway is Nicotine addiction - Alexandromys fortis (reed vole).
KEGG pathway mfot05033
Class: Human Diseases > Substance dependence
